Pathway: Other glycan degradation - Segatella oris
KEGG pathway poc00511
Organism: Segatella oris (Prokaryotes > Bacteria > Bacteroidota > Segatella)
Derived from the reference map by orthology, which does not show that the pathway is active here.
Class: Metabolism > Glycan biosynthesis and metabolism

Genes
NCTC13071_00179: Sialidase precursor [K01186; EC 3.2.1.18]
lacZ_1 (NCTC13071_00467): Beta-galactosidase [K01190; EC 3.2.1.23]
lacZ_2 (NCTC13071_00828): Beta-galactosidase [K01190; EC 3.2.1.23]
ebgA (NCTC13071_02040): Evolved beta-galactosidase subunit alpha [K01190; EC 3.2.1.23]
exo_I_1 (NCTC13071_00180): Beta-hexosaminidase [K12373; EC 3.2.1.52]
exo_I_2 (NCTC13071_00186): Beta-hexosaminidase [K12373; EC 3.2.1.52]
exo_I_3 (NCTC13071_00898): Beta-hexosaminidase [K12373; EC 3.2.1.52]
NCTC13071_00190: Alpha-L-fucosidase [K01206; EC 3.2.1.51]
NCTC13071_00368: Alpha-L-fucosidase [K01206; EC 3.2.1.51]
NCTC13071_00652: Alpha-L-fucosidase [K01206; EC 3.2.1.51]
NCTC13071_01828: Alpha-L-fucosidase [K01206; EC 3.2.1.51]
